Target: Gpr183
Organism: Mus musculus (translated from human by orthology)
Identifier: Q3U6B2
Protein name: G protein-coupled receptor 183

Regulation collected from pathway and interaction resources:
- Ar (Androgen receptor) regulates transcription of Gpr183 [HTRIdb; PMID 20610535]
- Foxp3 (Forkhead box protein P3) regulates transcription of Gpr183 [HTRIdb; PMID 20554955]
- Binding partners, no direction known: Mta1 [HPRD, SPIKE; PMID 16169070]